D-ribose degradation in Lentimicrobium saccharophilum

Class: Carbohydrate metabolism. Proteins placed by automatic annotation (unreviewed entries).

Sub-pathway: D-ribose 5-phosphate from beta-D-ribopyranose
Step 2 of 2: ribokinase (EC 2.7.1.15). Genes: rbsK (TBC1_11270, A0A0S7BPM0)
  D-ribose + ATP = D-ribose 5-phosphate + ADP + H(+) [RHEA:13697]
